Hyaluronan biosynthesis in Mionectes macconnelli

Class: Glycan biosynthesis. Proteins placed by automatic annotation (unreviewed entries).

Member: hyaluronan synthase (EC 2.4.1.212). Genes: Has2 (MIOMAC_R06473, A0A7K5JPD1)
  [hyaluronan](n) + UDP-N-acetyl-alpha-D-glucosamine = N-acetyl-beta-D-glucosaminyl-(1->4)-[hyaluronan](n) + UDP + H(+) [RHEA:20465]
  N-acetyl-beta-D-glucosaminyl-(1->4)-[hyaluronan](n) + UDP-alpha-D-glucuronate = [hyaluronan](n+1) + UDP + H(+) [RHEA:12528]
